# Phosphotransferase system (PTS) - Pseudoduganella flava
KEGG pathway mfla02060
Organism: Pseudoduganella flava (Prokaryotes > Bacteria > Betaproteobacteria > Pseudoduganella)
Derived from the reference map by orthology, which does not show that the pathway is active here.
Class: Environmental Information Processing > Membrane transport

The phosphoenolpyruvate (PEP)-dependent phosphotransferase system (PTS) is a major mechanism used by bacteria for uptake of carbohydrates, particularly hexoses, hexitols, and disaccharides, where the source of energy is from PEP. The PTS consists of two general components, enzyme I (EI) and histidine phosphocarrier protein (HPr), and of membrane-bound sugar specific permeases (enzymes II). Each enzyme II (EII) complex consists of one or two hydrophobic integral membrane domains (domains C and D) and two hydrophilic domains (domains A and B). EII complexes may exist as distinct proteins or as a single multidomain protein. The PTS catalyzes the uptake of carbohydrates and their conversion into their respective phosphoesters during transport. There are four successive phosphoryl transfers in the PTS. Initial autophosphorylation of EI, using PEP as a substrate, is followed by transfer of the phosphoryl group from EI to HPr. EIIA catalyzes the self-phosphoryl transfer from HPr after which the phosphoryl group is transferred to histidine or cysteine residues of EIIB. The sugar is transported through the membrane-bound EIIC and is phosphorylated by the appropriate sugar-specific EIIB.

## Interactions and regulation (reference wiring, genes placed by orthology)
* Key: -> activation, -| inhibition, => induced expression, =| repressed expression, --- binding, -+- dissociation, ..> indirect effect, -/- lost interaction, ... state change.
* ptsP -> GO485_19970 [ptsH] (phosphorylation)
* GO485_19970 [ptsH] -> GO485_19965 [manXa] (phosphorylation)
* GO485_19965 [manXa] is linked to D-Mannose 6-phosphate (relation type not given)
* D-Mannose is linked to GO485_19965 [manXa] (relation type not given)
* Nitrogen is linked to GO485_18660 [ptsN] (relation type not given)

## Genes
* ptsP (GO485_19975): phosphoenolpyruvate--protein phosphotransferase [K08483; EC 2.7.3.9]
* GO485_19970: HPr family phosphocarrier protein [K02784]
* GO485_19965: PTS fructose transporter subunit IIA [K02793; EC 2.7.1.191]
* GO485_18660: PTS sugar transporter subunit IIA [K02806; EC 2.7.1.-]
